# Basal transcription factors - Vigna unguiculata (cowpea)
KEGG pathway vun03022
Organism: Vigna unguiculata (cowpea) (Eukaryotes > Plants > Eudicots > Pea family)
The steps and any description are KEGG's general ones. This genome's genes are matched to them by orthology.
Class: Genetic Information Processing > Transcription

Genes
- 114185475: transcription initiation factor IIA large subunit-like [K03122]
- 114185654: transcription initiation factor IIA large subunit-like [K03122]
- 114194558: transcription initiation factor IIA subunit 2 [K03123]
- PBRP (114174203): plant-specific TFIIB-related protein 1 [K03124]
- 114176803: transcription initiation factor IIB-2 [K03124]
- 114186151: transcription initiation factor IIB-2-like [K03124]
- 114191719: transcription initiation factor IIB [K03124]
- 114167006: TATA-box-binding protein [K03120]
- HAF01 (114173669): LOW QUALITY PROTEIN: transcription initiation factor TFIID subunit 1-like [K03125; EC 2.3.1.48, 2.7.11.1]
- TAF2 (114178726): transcription initiation factor TFIID subunit 2 [K03128]
- 114173909: transcription initiation factor TFIID subunit 7-like [K03132]
- 114193195: transcription initiation factor TFIID subunit 7-like [K03132]
- 114185535: transcription initiation factor TFIID subunit 8-like [K14649]
- TAF8 (114192641): transcription initiation factor TFIID subunit 8 [K14649]
- 114193842: uncharacterized protein LOC114193842 [K14649]
- 114183555: transcription initiation factor TFIID subunit 10-like [K03134]
- 114183934: transcription initiation factor TFIID subunit 10-like [K03134]
- TAF5 (114164454): transcription initiation factor TFIID subunit 5 [K03130]
- 114195441: transcription initiation factor TFIID subunit 5-like isoform X1 [K03130]
- 114193494: transcription initiation factor TFIID subunit 4b-like [K03129]
- EER4 (114165648): transcription initiation factor TFIID subunit 12b [K03126]
- TAF12 (114191674): transcription initiation factor TFIID subunit 12 [K03126]
- 114182943: LOW QUALITY PROTEIN: transcription initiation factor TFIID subunit 6-like [K03131]
- TAFII59 (114185581): transcription initiation factor TFIID subunit 6-like [K03131]
- 114186900: transcription initiation factor TFIID subunit 6-like [K03131]
- 114176144: transcription initiation factor TFIID subunit 9-like [K03133]
- 114195345: transcription initiation factor TFIID subunit 9-like [K03133]
- TAF11 (114166336): transcription initiation factor TFIID subunit 11 [K03135]
- 114190023: transcription initiation factor TFIID subunit 13-like [K03127]
- 114190440: transcription initiation factor TFIID subunit 13-like [K03127]
- 114164026: general transcription factor IIE subunit 1-like [K03136]
- 114178310: transcription initiation factor IIE subunit alpha-like [K03136]
- 114174018: transcription initiation factor IIE subunit beta-like [K03137]
- 114175355: general transcription factor IIE subunit 2-like [K03137]
- 114175639: transcription initiation factor IIF subunit alpha-like [K03138]
- 114188001: transcription initiation factor IIF subunit alpha-like [K03138]
- 114164179: general transcription factor IIF subunit 2-like [K03139; EC 5.6.2.-]
- 114164857: transcription initiation factor IIF subunit beta [K03139; EC 5.6.2.-]
- 114170485: general transcription factor IIF subunit 2-like [K03139; EC 5.6.2.-]
- 114173078: general transcription factor IIF subunit 2-like [K03139; EC 5.6.2.-]
- 114191690: general transcription and DNA repair factor IIH subunit TFB1-1-like [K03141]
- GTF2H2 (114164432): general transcription factor IIH subunit 2 [K03142]
- 114196237: general transcription and DNA repair factor IIH subunit TFB4 [K03143]
- 114175718: general transcription and DNA repair factor IIH subunit TFB2-like [K03144]
- 114195497: general transcription and DNA repair factor IIH subunit TFB2-like [K03144]
- XPB1 (114178515): general transcription and DNA repair factor IIH helicase subunit XPB1 isoform X1 [K10843; EC 5.6.2.4]
- 114163615: general transcription and DNA repair factor IIH helicase subunit XPD-like [K10844; EC 5.6.2.3]
- UVH6 (114182177): general transcription and DNA repair factor IIH helicase subunit XPD [K10844; EC 5.6.2.3]
- 114176447: general transcription and DNA repair factor IIH subunit TFB5 [K10845]
- 114179132: cyclin-dependent kinase D-3-like isoform X1 [K02202; EC 2.7.11.22, 2.7.11.23]
- 114182411: cyclin-dependent kinase D-3-like [K02202; EC 2.7.11.22, 2.7.11.23]
- 114181394: uncharacterized protein LOC114181394 [K10842]
- 114164111: cyclin-H1-1-like [K06634]
- 114164369: cyclin-H1-1-like isoform X1 [K06634]
- CYCH;1 (114189744): cyclin-H1-1 [K06634]
